Pathway: Lipoic acid metabolism - Micromonospora ureilytica DB10_83
KEGG pathway mue00785
Organism: Micromonospora ureilytica DB10_83 (Prokaryotes > Bacteria > Actinomycetota > Micromonosporales)
The steps and any description are KEGG's general ones. This genome's genes are matched to them by orthology.
Only part of this genome's gene assignments is listed here.
Class: Metabolism > Metabolism of cofactors and vitamins

[Glycine cleavage system (module M00621, partly present)]
(1) Glycine + Lipoylprotein => [Protein]-S8-aminomethyldihydrolipoyllysine + CO2. Reaction R03425.
(2) [Protein]-S8-aminomethyldihydrolipoyllysine + Tetrahydrofolate <=> Dihydrolipoylprotein + 5,10-Methylenetetrahydrofolate + Ammonia (R04125, EC 2.1.2.10). Catalysed by glycine cleavage system T protein (aminomethyltransferase): gcvT (ACSTAZ_26295).
(3) Dihydrolipoylprotein <=> Lipoylprotein. Dihydrolipoylprotein + NAD+ <=> Lipoylprotein + NADH + H+ (R03815, EC 1.8.1.4). Catalysed by dihydrolipoyl dehydrogenase: lpdA (ACSTAZ_26310).
(4) From the substrate of step 2: Glycine + Tetrahydrofolate => Ammonia + 5,10-Methylenetetrahydrofolate. Glycine + Tetrahydrofolate + NAD+ <=> 5,10-Methylenetetrahydrofolate + Ammonia + CO2 + NADH + H+ (R01221, EC 1.4.1.27). Catalysed by dihydrolipoyl dehydrogenase: lpdA; glycine cleavage system T protein (aminomethyltransferase): gcvT.

[Further reactions]
Enzyme N6-(dihydrolipoyl)lysine <=> Enzyme N6-(lipoyl)lysine. Enzyme N6-(dihydrolipoyl)lysine + NAD+ <=> Enzyme N6-(lipoyl)lysine + NADH + H+ (R07618, EC 1.8.1.4). Catalysed by dihydrolipoyl dehydrogenase: lpdA.
Links Thiamin diphosphate + 3-Methyl-2-oxobutanoic acid and 2-Methyl-1-hydroxypropyl-ThPP. 3-Methyl-2-oxobutanoic acid + Thiamin diphosphate <=> 2-Methyl-1-hydroxypropyl-ThPP + CO2 (R07599, EC 1.2.4.4). Catalysed by 2-oxoisovalerate dehydrogenase E1 component subunit alpha: pdhA (ACSTAZ_00595), pdhA (ACSTAZ_16240).
Links 2-Methyl-1-hydroxypropyl-ThPP + Enzyme N6-(lipoyl)lysine and Thiamin diphosphate + [Dihydrolipoyllysine-residue (2-methylpropanoyl)transferase] S-(2-methylpropanoyl)dihydrolipoyllysine. 2-Methyl-1-hydroxypropyl-ThPP + Enzyme N6-(lipoyl)lysine <=> [Dihydrolipoyllysine-residue (2-methylpropanoyl)transferase] S-(2-methylpropanoyl)dihydrolipoyllysine + Thiamin diphosphate (R07600, EC 1.2.4.4). Catalysed by 2-oxoisovalerate dehydrogenase E1 component subunit alpha: pdhA.
Links Thiamin diphosphate + 4-Methyl-2-oxopentanoate and 3-Methyl-1-hydroxybutyl-ThPP. 4-Methyl-2-oxopentanoate + Thiamin diphosphate <=> 3-Methyl-1-hydroxybutyl-ThPP + CO2 (R07601, EC 1.2.4.4). Catalysed by 2-oxoisovalerate dehydrogenase E1 component subunit alpha: pdhA.
Links 3-Methyl-1-hydroxybutyl-ThPP + Enzyme N6-(lipoyl)lysine and Thiamin diphosphate + [Dihydrolipoyllysine-residue (2-methylpropanoyl)transferase] S-(3-methylbutanoyl)dihydrolipoyllysine. 3-Methyl-1-hydroxybutyl-ThPP + Enzyme N6-(lipoyl)lysine <=> [Dihydrolipoyllysine-residue (2-methylpropanoyl)transferase] S-(3-methylbutanoyl)dihydrolipoyllysine + Thiamin diphosphate (R07602, EC 1.2.4.4). Catalysed by 2-oxoisovalerate dehydrogenase E1 component subunit alpha: pdhA.
Links Thiamin diphosphate + (S)-3-Methyl-2-oxopentanoic acid and 2-Methyl-1-hydroxybutyl-ThPP. (S)-3-Methyl-2-oxopentanoic acid + Thiamin diphosphate <=> 2-Methyl-1-hydroxybutyl-ThPP + CO2 (R07603, EC 1.2.4.4). Catalysed by 2-oxoisovalerate dehydrogenase E1 component subunit alpha: pdhA.
Links 2-Methyl-1-hydroxybutyl-ThPP + Enzyme N6-(lipoyl)lysine and Thiamin diphosphate + [Dihydrolipoyllysine-residue (2-methylpropanoyl)transferase] S-(2-methylbutanoyl)dihydrolipoyllysine. 2-Methyl-1-hydroxybutyl-ThPP + Enzyme N6-(lipoyl)lysine <=> [Dihydrolipoyllysine-residue (2-methylpropanoyl)transferase] S-(2-methylbutanoyl)dihydrolipoyllysine + Thiamin diphosphate (R07604, EC 1.2.4.4). Catalysed by 2-oxoisovalerate dehydrogenase E1 component subunit alpha: pdhA.
